Organism: Eragrostis curvula
Source: MapMan bin assignment (PLAZA 5.0)

Genes assigned to this bin (1):
- EJB05_10259

MapMan bin: Protein biosynthesis > ribosome biogenesis > large ribosomal subunit (LSU) > LSU processome > 60S ribosomal subunit cytoplasmic maturation > maturation factor (Sdo1)
Identifier: 17.1.2.2.3.5
Parent bin: Protein biosynthesis > ribosome biogenesis > large ribosomal subunit (LSU) > LSU processome > 60S ribosomal subunit cytoplasmic maturation
